L-valine degradation in Chlorocebus sabaeus

Class: Amino-acid degradation. Proteins placed by automatic annotation (unreviewed entries).

Member: 3-hydroxyisobutyrate dehydrogenase (EC 1.1.1.31). Genes: ENSCSAG00000014337.1 (A0A0D9RPC9)
  3-hydroxy-2-methylpropanoate + NAD(+) = 2-methyl-3-oxopropanoate + NADH + H(+) [RHEA:17681]
Member: 3-hydroxyisobutyryl-CoA hydrolase (EC 3.1.2.4). Genes: ENSCSAG00000012264.1 (A0A0D9RIL4)
  3-hydroxy-2-methylpropanoyl-CoA + H2O = 3-hydroxy-2-methylpropanoate + CoA + H(+) [RHEA:20888]
